A KEGG organism pathway
Organism: Herpailurus yagouaroundi (jaguarundi) (Eukaryotes > Animals > Mammals > Carnivora)
Genes are placed on KEGG's reference pathway by orthology. The organism may not use every step.

[Reaction sequence 1 (genes listed for only part of it)]
1. L-Histidine => Urocanate. L-Histidine <=> Urocanate + Ammonia (R01168, EC 4.3.1.3). Catalysed by histidine ammonia-lyase: HAL (121040580).
2. Urocanate => 4-Imidazolone-5-propanoate. 4-Imidazolone-5-propanoate <=> Urocanate + H2O (R02914, EC 4.2.1.49). Catalysed by urocanate hydratase: UROC1 (121022254).
3. 4-Imidazolone-5-propanoate => N-Formimino-L-glutamate. 4-Imidazolone-5-propanoate + H2O <=> N-Formimino-L-glutamate (R02288, EC 3.5.2.7). Catalysed by imidazolonepropionase: AMDHD1 (121040583).
4. N-Formimino-L-glutamate => N-Formyl-L-glutamate. Reaction R02286. No gene is listed for this step.
5. N-Formyl-L-glutamate => L-Glutamate. Reaction R00525. No gene is listed for this step.
- Alternative to steps 4-5: N-Formimino-L-glutamate <=> L-Glutamate. 5-Formiminotetrahydrofolate + L-Glutamate <=> Tetrahydrofolate + N-Formimino-L-glutamate (R02287, EC 2.1.2.5). Catalysed by glutamate formiminotransferase / formiminotetrahydrofolate cyclodeaminase: FTCD (121035835).

[Further reactions]
- N(pi)-Methyl-L-histidine => beta-Alanyl-N(pi)-methyl-L-histidine. ATP + N(pi)-Methyl-L-histidine + beta-Alanine <=> ADP + Orthophosphate + beta-Alanyl-N(pi)-methyl-L-histidine (R03286, EC 6.3.2.11). Catalysed by carnosine synthase: CARNS1 (121023681).
- beta-Alanyl-N(pi)-methyl-L-histidine => N(pi)-Methyl-L-histidine. beta-Alanyl-N(pi)-methyl-L-histidine + H2O <=> beta-Alanine + N(pi)-Methyl-L-histidine (R03288, EC 3.4.13.20). Catalysed by beta-Ala-His dipeptidase: CNDP1 (121032788).
- Imidazole-4-acetaldehyde => Imidazole-4-acetate. Imidazole-4-acetaldehyde + NAD+ + H2O <=> Imidazole-4-acetate + NADH + H+ (R04065, EC 1.2.1.3). Catalysed by aldehyde dehydrogenase (NAD+): ALDH2 (121010326), ALDH3A2 (121015834), ALDH16A1 (121018772), ALDH1B1 (121034697); aldehyde dehydrogenase family 9 member A1: ALDH9A1 (121020938); aldehyde dehydrogenase family 7 member A1: ALDH7A1 (121010631).
- N-Formyl-L-aspartate => L-Aspartate. N-Formyl-L-aspartate + H2O <=> Formate + L-Aspartate (R00526, EC 3.5.1.15). Catalysed by aspartoacylase: ASPA (121017355).
- L-Histidine => Carnosine. ATP + L-Histidine + beta-Alanine <=> ADP + Orthophosphate + Carnosine (R01164, EC 6.3.2.11). Catalysed by carnosine synthase: CARNS1.
- Carnosine => L-Histidine. Carnosine + H2O <=> beta-Alanine + L-Histidine (R01166, EC 3.4.13.18, 3.4.13.20). Catalysed by beta-Ala-His dipeptidase: CNDP1; cytosolic nonspecific dipeptidase: CNDP2 (121032792).
- L-Histidine => Histamine. L-Histidine <=> Histamine + CO2 (R01167, EC 4.1.1.22). Catalysed by histidine decarboxylase: HDC (121041686).
- Histamine => Imidazole-4-acetaldehyde. Histamine + Oxygen + H2O <=> Imidazole-4-acetaldehyde + Ammonia + Hydrogen peroxide (R02150, EC 1.4.3.22). Catalysed by diamine oxidase: AOC1 (121022919).
- Histamine => N-Methylhistamine. S-Adenosyl-L-methionine + Histamine <=> S-Adenosyl-L-homocysteine + N-Methylhistamine (R02155, EC 2.1.1.8). Catalysed by histamine N-methyltransferase: HNMT (121030502).
- N-Methylhistamine => Methylimidazole acetaldehyde. N-Methylhistamine + H2O + Oxygen <=> Methylimidazole acetaldehyde + Ammonia + Hydrogen peroxide (R04674, EC 1.4.3.22, 1.4.3.4). Catalysed by monoamine oxidase: MAOB (121026111), MAOA (121026118); diamine oxidase: AOC1.
- Methylimidazole acetaldehyde => Methylimidazoleacetic acid. Methylimidazole acetaldehyde + NAD+ + H2O <=> Methylimidazoleacetic acid + NADH + H+ (R04996, EC 1.2.1.5). Catalysed by aldehyde dehydrogenase (NAD(P)+): ALDH3A1 (121015835), 121023773, ALDH3B1 (121023906).
- Carnosine => beta-Alanyl-N(pi)-methyl-L-histidine. S-Adenosyl-L-methionine + Carnosine <=> S-Adenosyl-L-homocysteine + beta-Alanyl-N(pi)-methyl-L-histidine (R02144, EC 2.1.1.22). Catalysed by carnosine N-methyltransferase: CARNMT1 (121013617).

Name of this pathway: Histidine metabolism - Herpailurus yagouaroundi (jaguarundi)
KEGG pathway pyu00340
Class: Metabolism > Amino acid metabolism

[Modules complete in this genome]
- Histidine degradation, histidine => N-formiminoglutamate => glutamate (M00045)
